Organism: Nitrospira japonica. Proteins placed by automatic annotation (unreviewed entries).

Sub-pathway: GDP-L-fucose from GDP-alpha-D-mannose
Step 2 of 2: GDP-L-fucose synthase (EC 1.1.1.271). Genes: fcl (NSJP_3458, A0A1W1I9G7)
  GDP-beta-L-fucose + NADP(+) = GDP-4-dehydro-alpha-D-rhamnose + NADPH + H(+) [RHEA:18885]

Pathway: GDP-L-fucose biosynthesis via de novo pathway (nucleotide-sugar biosynthesis) in Nitrospira japonica.
